Cell cycle organisation > mitosis and meiosis > meiotic recombination > DNA strand exchange > RAD51c-XRCC3 accessory DSB repair heterodimer > component RAD51C
Brachypodium distachyon, MapMan bin assignment (PLAZA 5.0)

Identifier: 13.3.5.4.3.1
Parent bin: Cell cycle organisation > mitosis and meiosis > meiotic recombination > DNA strand exchange > RAD51c-XRCC3 accessory DSB repair heterodimer

Genes assigned to this bin (1):
- LOC100846302 (DNA repair protein RAD51 homolog 3)
